Organism: Chanos chanos. Proteins placed by automatic annotation (unreviewed entries).

Member: dihydropyrimidine dehydrogenase (NADP(+)) (EC 1.3.1.2). Genes: dpyda (A0A6J2UXW0), dpydb (A0A6J2VA14)
  5,6-dihydrothymine + NADP(+) = thymine + NADPH + H(+) [RHEA:58284]
  5,6-dihydrouracil + NADP(+) = uracil + NADPH + H(+) [RHEA:18093]

Pathway: beta-alanine biosynthesis (amino-acid biosynthesis) in Chanos chanos.
